UMP biosynthesis via de novo pathway in Scapholeberis mucronata

Class: Pyrimidine metabolism. Proteins placed by automatic annotation (unreviewed entries).

Sub-pathway: orotate from (S)-dihydroorotate (quinone route)
Step 1 of 1: dihydroorotate dehydrogenase (quinone) (EC 1.3.5.2). Genes: EOG090X08P9 (A0A4Y7NNA8)
  (S)-dihydroorotate + a quinone = orotate + a quinol [RHEA:30187]
